Photosynthesis > photophosphorylation > photosystem II > assembly > regulatory protein (Psb28)
Brassica oleracea, MapMan bin assignment (PLAZA 5.0)

Identifier: 1.1.1.3.9
Parent bin: Photosynthesis > photophosphorylation > photosystem II > assembly

Genes assigned to this bin (2):
- BolC1t01050H
- BolC7t46115H
